Peptidoglycan biosynthesis - Thermohahella caldifontis
KEGG pathway tcd00550
Organism: Thermohahella caldifontis (Prokaryotes > Bacteria > other Gammaproteobacteria > Thermohahella)
Derived from the reference map by orthology, which does not show that the pathway is active here.
Only part of this genome's gene assignments is listed here.
Class: Metabolism > Glycan biosynthesis and metabolism

[Reactions]
  UDP-N-acetyl-alpha-D-glucosamine => UDP-N-acetyl-3-(1-carboxyvinyl)-D-glucosamine. Phosphoenolpyruvate + UDP-N-acetyl-alpha-D-glucosamine <=> UDP-N-acetyl-3-(1-carboxyvinyl)-D-glucosamine + Orthophosphate (R00660, EC 2.5.1.7). Catalysed by UDP-N-acetylglucosamine 1-carboxyvinyltransferase: murA (AAIA72_06265).
  UDP-N-acetyl-3-(1-carboxyvinyl)-D-glucosamine => UDP-N-acetylmuramate. UDP-N-acetylmuramate + NAD+ <=> UDP-N-acetyl-3-(1-carboxyvinyl)-D-glucosamine + NADH + H+ (R03191, EC 1.3.1.98). Catalysed by UDP-N-acetylmuramate dehydrogenase: murB (AAIA72_04675).
  UDP-N-acetylmuramoyl-L-alanine => UDP-N-acetylmuramoyl-L-alanyl-D-glutamate. ATP + UDP-N-acetylmuramoyl-L-alanine + D-Glutamate <=> ADP + Orthophosphate + UDP-N-acetylmuramoyl-L-alanyl-D-glutamate (R02783, EC 6.3.2.9). Catalysed by UDP-N-acetylmuramoylalanine--D-glutamate ligase: murD (AAIA72_00165).
  UDP-N-acetylmuramoyl-L-alanyl-gamma-D-glutamyl-L-lysine + D-Alanyl-D-alanine => UDPMurNAc(oyl-L-Ala-D-gamma-Glu-L-Lys-D-Ala-D-Ala). ATP + UDP-N-acetylmuramoyl-L-alanyl-gamma-D-glutamyl-L-lysine + D-Alanyl-D-alanine <=> ADP + Orthophosphate + UDPMurNAc(oyl-L-Ala-D-gamma-Glu-L-Lys-D-Ala-D-Ala) (R04573, EC 6.3.2.10). Catalysed by UDP-N-acetylmuramoyl-tripeptide--D-alanyl-D-alanine ligase: murF (AAIA72_00155).
  UDPMurNAc(oyl-L-Ala-D-gamma-Glu-L-Lys-D-Ala-D-Ala) + di-trans,poly-cis-Undecaprenyl phosphate => MurAc(oyl-L-Ala-D-gamma-Glu-L-Lys-D-Ala-D-Ala)-diphospho-undecaprenol. UDPMurNAc(oyl-L-Ala-D-gamma-Glu-L-Lys-D-Ala-D-Ala) + di-trans,poly-cis-Undecaprenyl phosphate <=> UMP + MurAc(oyl-L-Ala-D-gamma-Glu-L-Lys-D-Ala-D-Ala)-diphospho-undecaprenol (R05629, EC 2.7.8.13). Catalysed by phospho-N-acetylmuramoyl-pentapeptide-transferase: mraY (AAIA72_00160).
  MurAc(oyl-L-Ala-D-gamma-Glu-L-Lys-D-Ala-D-Ala)-diphospho-undecaprenol => Undecaprenyl-diphospho-N-acetylmuramoyl-(N-acetylglucosamine)-L-alanyl-gamma-D-glutamyl-L-lysyl-D-alanyl-D-alanine. MurAc(oyl-L-Ala-D-gamma-Glu-L-Lys-D-Ala-D-Ala)-diphospho-undecaprenol + UDP-N-acetyl-alpha-D-glucosamine <=> Undecaprenyl-diphospho-N-acetylmuramoyl-(N-acetylglucosamine)-L-alanyl-gamma-D-glutamyl-L-lysyl-D-alanyl-D-alanine + UDP (R05662, EC 2.4.1.227). Catalysed by UDP-N-acetylglucosamine--N-acetylmuramyl-(pentapeptide) pyrophosphoryl-undecaprenol N-acetylglucosamine transferase: murG (AAIA72_00175).
  UDP-N-acetylmuramoyl-L-alanyl-gamma-D-glutamyl-meso-2,6-diaminopimelate + D-Alanyl-D-alanine => UDP-N-acetylmuramoyl-L-alanyl-D-glutamyl-6-carboxy-L-lysyl-D-alanyl-D-alanine. ATP + UDP-N-acetylmuramoyl-L-alanyl-gamma-D-glutamyl-meso-2,6-diaminopimelate + D-Alanyl-D-alanine <=> ADP + Orthophosphate + UDP-N-acetylmuramoyl-L-alanyl-D-glutamyl-6-carboxy-L-lysyl-D-alanyl-D-alanine (R04617, EC 6.3.2.10). Catalysed by UDP-N-acetylmuramoyl-tripeptide--D-alanyl-D-alanine ligase: murF.
  UDP-N-acetylmuramoyl-L-alanyl-D-glutamyl-6-carboxy-L-lysyl-D-alanyl-D-alanine + di-trans,poly-cis-Undecaprenyl phosphate => Undecaprenyl-diphospho-N-acetylmuramoyl-L-alanyl-D-glutamyl-meso-2,6-diaminopimeloyl-D-alanyl-D-alanine. UDP-N-acetylmuramoyl-L-alanyl-D-glutamyl-6-carboxy-L-lysyl-D-alanyl-D-alanine + di-trans,poly-cis-Undecaprenyl phosphate <=> UMP + Undecaprenyl-diphospho-N-acetylmuramoyl-L-alanyl-D-glutamyl-meso-2,6-diaminopimeloyl-D-alanyl-D-alanine (R05630, EC 2.7.8.13). Catalysed by phospho-N-acetylmuramoyl-pentapeptide-transferase: mraY.
  Undecaprenyl-diphospho-N-acetylmuramoyl-L-alanyl-D-glutamyl-meso-2,6-diaminopimeloyl-D-alanyl-D-alanine => Undecaprenyl-diphospho-N-acetylmuramoyl-(N-acetylglucosamine)-L-alanyl-D-glutamyl-meso-2,6-diaminopimeloyl-D-alanyl-D-alanine. Undecaprenyl-diphospho-N-acetylmuramoyl-L-alanyl-D-glutamyl-meso-2,6-diaminopimeloyl-D-alanyl-D-alanine + UDP-N-acetyl-alpha-D-glucosamine <=> Undecaprenyl-diphospho-N-acetylmuramoyl-(N-acetylglucosamine)-L-alanyl-D-glutamyl-meso-2,6-diaminopimeloyl-D-alanyl-D-alanine + UDP (R05032, EC 2.4.1.227). Catalysed by UDP-N-acetylglucosamine--N-acetylmuramyl-(pentapeptide) pyrophosphoryl-undecaprenol N-acetylglucosamine transferase: murG.
  UDP-N-acetyl-3-(1-carboxyvinyl)-D-glucosamine => UDP-N-acetylmuramate. UDP-N-acetylmuramate + NADP+ <=> UDP-N-acetyl-3-(1-carboxyvinyl)-D-glucosamine + NADPH + H+ (R03192, EC 1.3.1.98). Catalysed by UDP-N-acetylmuramate dehydrogenase: murB.

[Other genes on the map]
  ftsW (AAIA72_00170): peptidoglycan glycosyltransferase [K03588; EC 2.4.99.28]
  mrcB (AAIA72_13905): penicillin-binding protein 1B [K05365; EC 2.4.99.28, 3.4.16.4]
  mrdA (AAIA72_16540): penicillin-binding protein 2 [K05515; EC 3.4.16.4]
  rodA (AAIA72_16545): peptidoglycan glycosyltransferase [K05837; EC 2.4.99.28]
